Organism: Solanum tuberosum
Source: MapMan bin assignment (PLAZA 5.0)

Genes assigned to this bin (1):
- LOC102605894 (pentatricopeptide repeat-containing protein At3g59040)

MapMan bin: RNA processing > organelle machinery > post-transcriptional gene expression regulation > plastidial RNA processing factor (PPR287)
Identifier: 16.11.5.6
Parent bin: RNA processing > organelle machinery > post-transcriptional gene expression regulation
